Pathway: Other glycan degradation - Cervus canadensis (wapiti)
KEGG pathway ccad00511
Organism: Cervus canadensis (wapiti) (Eukaryotes > Animals > Mammals > Artiodactyla)
Derived from the reference map by orthology, which does not show that the pathway is active here.
Class: Metabolism > Glycan biosynthesis and metabolism

[Genes]
* NEU1 (122429886): sialidase-1 [K01186; EC 3.2.1.18]
* NEU3 (122449828): sialidase-3 [K12357; EC 3.2.1.18]
* NEU2 (122437272): sialidase-2 [K12357; EC 3.2.1.18]
* NEU4 (122428425): sialidase-4 [K12357; EC 3.2.1.18]
* GLB1 (122424898): beta-galactosidase [K12309; EC 3.2.1.23]
* HEXA (122443123): beta-hexosaminidase subunit alpha [K12373; EC 3.2.1.52]
* 122454605: beta-hexosaminidase subunit beta-like [K12373; EC 3.2.1.52]
* 122454606: beta-hexosaminidase subunit beta-like isoform X1 [K12373; EC 3.2.1.52]
* HEXD (122438871): hexosaminidase D isoform X1 [K14459; EC 3.2.1.52]
* MAN2C1 (122455310): alpha-mannosidase 2C1 isoform X1 [K01191; EC 3.2.1.24]
* MAN2B1 (122440484): lysosomal alpha-mannosidase [K12311; EC 3.2.1.24]
* 122428276: epididymis-specific alpha-mannosidase-like [K12312; EC 3.2.1.24]
* 122428158: epididymis-specific alpha-mannosidase-like [K12312; EC 3.2.1.24]
* 122428159: epididymis-specific alpha-mannosidase-like [K12312; EC 3.2.1.24]
* 122428160: epididymis-specific alpha-mannosidase-like [K12312; EC 3.2.1.24]
* 122428161: epididymis-specific alpha-mannosidase-like [K12312; EC 3.2.1.24]
* MANBA (122422282): beta-mannosidase [K01192; EC 3.2.1.25]
* ENGASE (122437935): cytosolic endo-beta-N-acetylglucosaminidase isoform X1 [K01227; EC 3.2.1.96]
* FUCA2 (122434045): plasma alpha-L-fucosidase [K01206; EC 3.2.1.51]
* FUCA1 (122426543): tissue alpha-L-fucosidase [K01206; EC 3.2.1.51]
* AGA (122432447): N(4)-(beta-N-acetylglucosaminyl)-L-asparaginase [K01444; EC 3.5.1.26]
* GBA1 (122432594): lysosomal acid glucosylceramidase [K01201; EC 3.2.1.45]
* GBA2 (122452820): non-lysosomal glucosylceramidase [K17108; EC 3.2.1.45]
